Lipopolysaccharide biosynthesis in Polynucleobacter duraquae

Class: Bacterial outer membrane biogenesis. Proteins placed by automatic annotation (unreviewed entries).

Member: 3-deoxy-8-phosphooctulonate synthase (EC 2.5.1.55). Genes: kdsA (CL55_00010490, A0A0E3ZLG5)
  D-arabinose 5-phosphate + phosphoenolpyruvate + H2O = 3-deoxy-alpha-D-manno-2-octulosonate-8-phosphate + phosphate [RHEA:14053]
